Organism: Pseudomonas borbori. Proteins placed by automatic annotation (unreviewed entries).

Sub-pathway: L-homocysteine from S-adenosyl-L-homocysteine
Step 1 of 1: adenosylhomocysteinase (EC 3.13.2.1). Genes: ahcY (SAMN05216190_10457, A0A1I5M2N1)
  S-adenosyl-L-homocysteine + H2O = L-homocysteine + adenosine [RHEA:21708]

Pathway: L-homocysteine biosynthesis (amino-acid biosynthesis) in Pseudomonas borbori.
